Organism: Homo sapiens
Evidence: text mining, prediction, high-throughput screens or automatic expansion of pathway diagrams; not curated as such by hand

Text-mined or predicted regulation:
HIF1A (Hypoxia-inducible factor 1-alpha) regulates transcription of [this gene product] [HTRIdb, PAZAR, DoRothEA confidence D; PMID 19828020]
NR1I2 (Nuclear receptor subfamily 1 group I member 2) regulates transcription of [this gene product] [HTRIdb, DoRothEA confidence D; PMID 19129222]
Transcription factors without a cited paper, each regulates transcription of [this gene product]: ARID3A, ATF2, BACH2, BATF, BCL11A, BCL6, BHLHE22, CREB1, CREB3, CREM, EBF1, ERG, ESR2, ETV6, FLI1, FOXO1, FOXP1, GATA1, GTF2B, HOXA9, HOXB13, IKZF1, IRF1, IRF4, JUNB, MAF, MAX, MEF2A, MEF2B, MYB, MYOD1, NFE2, NR4A1, PAX5, PBX2, PBX3, POU2F2, POU4F2, RBPJ, RELA, RUNX1, RUNX3, SIX2, SMAD1, SMAD3, SNAI2, SPIB, STAT5A, STAT5B, TBX21, TCF12, TCF3, TCF7, TEAD4, TERF1, TERF2, TWIST1, USF1, XBP1, YY1, ZBED1, ZC3H8, ZEB2 [ReMap, DoRothEA confidence D]; CEBPA, CTCF, SPI1 [PAZAR, ReMap, DoRothEA confidence B]; DUX4, NFIC [HOCOMOCO, JASPAR, ReMap, DoRothEA confidence C]; E2F1, EGR1, FOXA1, GATA2, GATA3, HNF4A, SOX2, STAT1, TFAP2C, VDR [PAZAR, DoRothEA confidence D]; MEF2C, NFATC1 [ARACNe-GTEx, ReMap, DoRothEA confidence C]; MYC [HOCOMOCO, ReMap, DoRothEA confidence C]; POU5F1 [JASPAR, ReMap, DoRothEA confidence C]; PRDM14 [HOCOMOCO, PAZAR, DoRothEA confidence C]; TAL1 [HOCOMOCO, PAZAR, ReMap, DoRothEA confidence B]

Target: TMEM131L
Identifier: A2VDJ0
Protein name: Transmembrane protein 131-like